# Other glycan degradation - Streptococcus infantarius subsp. infantarius
KEGG pathway sif00511
Organism: Streptococcus infantarius subsp. infantarius (Prokaryotes > Bacteria > Bacilli > Streptococcus)
Projected from a reference pathway through KEGG orthologs, so not all of it need apply to this organism.
Class: Metabolism > Glycan biosynthesis and metabolism

Genes:
  lacZ (Sinf_0935): Beta-galactosidase [K01190; EC 3.2.1.23]
